Pathway: Folate transport and metabolism - Chryseoglobus sp. 28M-23
KEGG pathway chre04981
Organism: Chryseoglobus sp. 28M-23 (Prokaryotes > Bacteria > Actinomycetota > Microcella)
Projected from a reference pathway through KEGG orthologs, so not all of it need apply to this organism.
Only part of this genome's gene assignments is listed here.
Class: Organismal Systems > Digestive system

Genes:
  IE160_01540: serine hydroxymethyltransferase [K00600; EC 2.1.2.1]
  IE160_02155: 5-formyltetrahydrofolate cyclo-ligase [K01934; EC 6.3.3.2]
